One subsystem of ecModel_batch (Yeast-Species-GEMs, ec_Lachancea_fermentati_GEM), a genome-scale metabolic model of Lachancea fermentati: 10 reactions and 11 genes.

reaction | equation | compartment | EC | gene rule | PMID
acid phosphatase (secreted) | FMN + H2O => phosphate + riboflavin | extracellular | 3.1.3.2 | PHO5 or PHO11 or PHO3 or PHO12 | -
FMN adenylyltransferase | ATP + FMN + H+ => diphosphate + FAD | cytoplasm | 2.7.7.2 | FAD1 | -
GTP cyclohydrolase II | GTP + 3 H2O => 2,5-diamino-4-hydroxy-6-(5-phosphoribosylamino)pyrimidine + diphosphate + formate + 2 H+ | cytoplasm | 3.5.4.25 | RIB1 | -
2,5-diamino-6-ribosylamino-4(3H)-pyrimidinone 5'-phosphate reductase (NADPH) | 2,5-diamino-4-hydroxy-6-(5-phosphoribosylamino)pyrimidine + H+ + NADPH => 2,5-diamino-6-(5-phosphono)ribitylamino-4(3H)-pyrimidinone + NADP(+) | cytoplasm | 1.1.1.302 | RIB7 | -
2,5-diamino-6-ribitylamino-4(3H)-pyrimidinone 5'-phosphate deaminase | 2,5-diamino-6-(5-phosphono)ribitylamino-4(3H)-pyrimidinone + H+ + H2O => 5-amino-6-(5-phosphoribitylamino)uracil + ammonium | cytoplasm | 3.5.4.26, 5.4.99.28 | RIB2 | -
thiamin diphosphatase | 2 H2O + TDP => H+ + 2 phosphate + thiamine | extracellular | 3.1.3.2 | PHO3 | -
thiamin phosphatase | H2O + TMP => phosphate + thiamine | extracellular | 3.1.3.2 | PHO3 | -
3,4-dihydroxy-2-butanone-4-phosphate synthase (No1) | D-ribulose 5-phosphate + 3.9683e-05 prot_A0A1G4MCG5 => 2-hydroxy-3-oxobutyl phosphate + formate + H+ | cytoplasm | - | RIB3 | -
riboflavin synthase (No1) | 2-hydroxy-3-oxobutyl phosphate + 5-amino-6-(D-ribitylamino)uracil + 0.003655 prot_A0A1G4MJ98 => 6,7-dimethyl-8-(1-D-ribityl)lumazine + 2 H2O + phosphate | cytoplasm | - | RIB4 | -
riboflavin synthase | 2 6,7-dimethyl-8-(1-D-ribityl)lumazine => 5-amino-6-(D-ribitylamino)uracil + riboflavin | cytoplasm | 2.5.1.9 | RIB5 | -

Subsystem: Riboflavin metabolism